EMBL GEMs Hydrobacter penzbergensis DSM 25353: genome-scale metabolic model of Hydrobacter penzbergensis DSM 25353
Built automatically with CarveMe from the RefSeq genome (Machado et al. 2018, PMID 30192979).

The model has 1588 reactions, 1177 metabolites and 649 genes. Metabolites by compartment: cytosol 821, periplasm 202, extracellular space 154.
The model file names no subsystems; reactions are grouped by the subsystem or pathway that their identifiers have in BiGG, VMH, KEGG or MetaCyc, so a group may be only a fragment of its pathway.

Subsystems (reactions, genes):
- Exchange and demand reactions: 153, 0
- Transport, Inner Membrane: 115, 42
- Cofactor and Prosthetic Group Biosynthesis: 115, 99
- Glycerophospholipid metabolism: 114, 11
- Cell Envelope Biosynthesis: 112, 37
- Alternate Carbon Metabolism: 93, 80
- Nucleotide Salvage Pathway: 86, 44
- Transport, Outer Membrane Porin: 75, 3
- Transport: 52, 21
- Transport, extracellular: 47, 22
- Lipopolysaccharide Biosynthesis / Recycling: 46, 26
- Membrane Lipid Metabolism: 43, 14
- Inorganic Ion Transport and Metabolism: 25, 16
- Murein Recycling: 24, 12
- Arginine and proline metabolism: 23, 19
- Purine and Pyrimidine Biosynthesis: 23, 21
- Methionine Metabolism: 21, 15
- Glycolysis / Gluconeogenesis: 21, 26
- Tyrosine, Tryptophan, and Phenylalanine Metabolism: 20, 21
- Reactions with no subsystem: 18, 12
- Valine, leucine, and isoleucine metabolism: 17, 11
- Lysine metabolism: 16, 7
- Histidine metabolism: 15, 15
- Threonine and Lysine Metabolism: 13, 16
- Transport, Outer Membrane: 13, 7
- Cysteine Metabolism: 12, 12
- Murein Biosynthesis: 12, 5
- Oxidative Phosphorylation: 11, 14
- Pentose phosphate pathway: 11, 10
- Folate Metabolism: 10, 8
- Nitrogen metabolism: 9, 6
- Vitamins and Cofactor Biosynthesis: 9, 8
- Glycine and Serine Metabolism: 9, 12
- Amino acids and related molecules: 9, 5
- 4 hydroxyphenylacetate catabolism: 8, 4
- Citric Acid Cycle: 8, 10
- Alanine and Aspartate Metabolism: 7, 10
- Lipids: 6, 5
- Pyruvate metabolism: 6, 3
- NAD Metabolism: 6, 4
- Aromatic Compounds Degradation, B Ketoadipate pathway: 5, 2
- Nucleotides and nucleic acids: 5, 6
- Valine, leucine and isoleucine degradation: 5, 3
- Central Metabolism: 5, 9
- Anaplerotic Reactions: 5, 5
- Galactose metabolism: 4, 2
- Lysine biosynthesis: 4, 3
- Amino Acid Metabolism: 4, 3
- Methylglyoxal Metabolism: 4, 6
- Carbohydrates and related molecules: 4, 1
- Glutamate metabolism: 4, 6
- Glycine, serine, alanine, and threonine metabolism: 4, 3
- Riboflavin metabolism: 3, 3
- Butanoate metabolism: 3, 3
- Nucleotide Metabolism: 3, 3
- TCA cycle: 3, 2
- Starch metabolism: 3, 2
- Starch and sucrose metabolism: 3, 4
- Terpenoid backbone biosynthesis: 3, 2
- Tyrosine metabolism: 2, 1
- Fatty Acid Degradation: 2, 3
- Nucleotides: 2, 3
- Redox Metabolism: 2, 2
- Sulfur metabolism: 2, 1
- Glycerolipid Synthesis: 2, 1
- Membrane bioenergetics: 2, 1
- Purine metabolism: 2, 2
- Polyprenyl Metabolism: 2, 1
- Fatty acid activation: 2, 1
- Fatty Acid Metabolism: 2, 0
- Glyoxylate and dicarboxylate metabolism: 2, 2
- Energy Metabolism: 2, 1
- Respiratory chain: 2, 3
- Glucan Metabolism: 2, 2
- Glyoxylate Metabolism: 2, 1
- Glutathione metabolism: 2, 1
- Laminarine Metabolism: 2, 2
- Biomass and maintenance functions: 2, 3
- Gluconeogenesis: 2, 1
- Respiration: 2, 1
- Xylan Metabolism: 2, 1
- Benzoate degradation: 1, 1
- Propanoate metabolism: 1, 1
- Coenzymes and prosthetic groups: 1, 1
- IMP Biosynthesis: 1, 2
- Phenylalanine, tyrosine and tryptophan biosynthesis: 1, 2
- Pyrimidine metabolism: 1, 1
- Folate biosynthesis: 1, 2
- UTP/CTP de novo Synthesis: 1, 1
- Phenylacetyl-CoA pathway: 1, 3
- Iron uptake and metabolism: 1, 0
- Photosynthesis: 1, 0
- Glycolysis: 1, 2
- Putative Transporters: 1, 0
- Membrane Metabolism: 1, 0
- Glycerolipid metabolism: 1, 1
- Glycogen Metabolism: 1, 1
- Other Amino Acid Metabolism: 1, 1
- Citrate cycle (TCA cycle): 1, 1
- Fructose and mannose metabolism: 1, 2
- Inositol phosphate metabolism: 1, 1
- Other: 1, 0
- Nitrite metabolism: 1, 1
- Aromatic Acid Breakdown: 1, 1
- Phenylalanine metabolism: 1, 6
- Vitamin B6 metabolism: 1, 1
- Pyridoxine Metabolism: 1, 1
- ATP-driven transport: 1, 0
- Alternate Carbon source: 1, 0
- Pentose and glucuronate interconversions: 1, 0
- Cofactor Metabolism: 1, 1
- Oxidoreduction of electron transfer metabolites: 1, 0
- Phosphate and sulfur: 1, 2
- Lipopolysaccharide biosynthesis: 1, 1
- Cofactor and Prosthetic Group Metabolism: 1, 3
- Thiamine metabolism: 1, 0
- Tryptophan metabolism: 1, 1
- Aminosugar metabolism: 1, 1

Biomass reaction Biomass reaction: 0.000215957 10-Formyltetrahydrofolate + 0.497466 L-Alanine + 0.000215957 S-Adenosyl-L-methionine + 0.286451 L-Arginine + 0.233442 L-Asparagine + 0.233442 L-Aspartate + 52.4155 ATP + 0.00504062 Calcium + 0.00504062 Chloride + 0.000557809 Coenzyme A + 9.68419e-05 Co2+ + 0.129292 CTP + 0.000686609 Cu2+ + 0.0886878 L-Cysteine + 0.0253397 DATP + 0.0261638 DCTP + 0.0261638 DGTP + 0.0253397 DTTP + 0.000215957 Flavin adenine dinucleotide oxidized + 0.00650293 Fe2+ + 0.00756142 Fe3+ + 0.254849 L-Glutamine + 0.254849 L-Glutamate + 0.59329 Glycine + 0.208303 GTP + 47.0666 H2O + 0.0917461 L-Histidine + 0.281354 L-Isoleucine + 0.189029 Potassium + 0.436303 L-Leucine + 0.332324 L-Lysine + 0.148832 L-Methionine + 0.00840103 Magnesium + 0.000215957 5,10-Methylenetetrahydrofolate + 0.000669178 Mn2+ + 9.68419e-05 Menaquinol 8 + 0.00177318 Nicotinamide adenine dinucleotide + 0.000432883 Nicotinamide adenine dinucleotide phosphate + 0.179414 L-Phenylalanine + 0.214074 L-Proline + 0.000215957 Pyridoxal 5'-phosphate + 0.000215957 Riboflavin + 0.208977 L-Serine + 0.004201 Sulfate + 0.000215957 5,6,7,8-Tetrahydrofolate + 0.000215957 Thiamine diphosphate + 0.245675 L-Threonine + 0.0550478 L-Tryptophan + 0.133541 L-Tyrosine + 0.0968419 Undecaprenyl-diphospho-N-acetylmuramoyl-(N-acetylglucosamine)-L-ala-D-glu-meso-2,6-diaminopimeloyl-D-ala-D-ala + 0.139553 UTP + 0.409798 L-Valine + 0.000330231 Zinc => 52.2462 ADP + 52.2462 H+ + 52.242 Phosphate + 0.749462 Diphosphate